Organism: Populus trichocarpa. PlantSEED functional roles with their genes and reactions; genes were assigned by protein similarity to curated Arabidopsis enzymes.

3-methyl-2-oxobutanoate hydroxymethyltransferase (EC 2.1.2.11)
  genes: Potri.014G090500
  H2O + 3-Methyl-2-oxobutanoate + 5-10-Methylenetetrahydrofolate <=> Tetrahydrofolate + 2-Dehydropantoate
Pantoate--beta-alanine ligase (EC 6.3.2.1)
  genes: Potri.002G240800
  ATP + beta-Alanine + Pantoate <=> PPi + AMP + H+ + PAN
Pantothenate kinase type II, eukaryotic (EC 2.7.1.33)
  genes: Potri.008G189500, Potri.010G041800, Potri.012G081600, Potri.015G077300
  ATP + PAN <=> ADP + H+ + 4-phosphopantothenate
Phosphopantothenoylcysteine synthetase (EC 6.3.2.5)
  genes: Potri.002G090500, Potri.005G170600
  CTP + L-Cysteine + 4-phosphopantothenate => PPi + CMP + H+ + (R)-4'-Phosphopantothenoyl-L-cysteine
Phosphopantothenoylcysteine decarboxylase (EC 4.1.1.36)
  genes: Potri.015G089600
  H+ + (R)-4'-Phosphopantothenoyl-L-cysteine => CO2 + Phosphopantetheine
Phosphopantetheine adenylyltransferase, type II eukaryotic (EC 2.7.7.3)
  genes: Potri.005G121200
  ATP + H+ + Phosphopantetheine <=> PPi + Dephospho-CoA
Dephospho-CoA kinase (EC 2.7.1.24)
  genes: Potri.008G053601, Potri.010G206900
  ATP + Dephospho-CoA <=> ADP + CoA + H+

PlantSEED subsystem: Pantothenate and CoA biosynthesis.
Class: Cofactors
MetaCyc pathways covered: coenzyme A biosynthesis I (prokaryotic); phosphopantothenate biosynthesis I